EMBL GEMs Trabulsiella odontotermitis TbO2 3: Methionine Metabolism
Organism: Trabulsiella odontotermitis TbO2 3
15 reactions and 17 genes.
The model file names no subsystems; reactions are grouped by the subsystem or pathway that their identifiers have in BiGG, VMH, KEGG or MetaCyc, so a group may be only a fragment of its pathway.

1. Homoserine O-succinyltransferase, EC 2.3.1.46
   L-Homoserine + Succinyl-CoA => CoA + O-Succinyl-L-homoserine  (cytosol)
   Genes: WP_054179801.1

2. O-succinylhomoserine lyase (L-cysteine), EC 2.5.1.48
   L-Cysteine + O-Succinyl-L-homoserine => L-Cystathionine + H+ + Succinate  (cytosol)
   Genes: WP_038160252.1

3. Cystathionine g lyase, EC 4.4.1.1
   L-Cystathionine + H2O => 2-Oxobutanoate + L-Cysteine + Ammonium  (cytosol)
   Genes: WP_054178899.1

4. Cystathionine b-lyase, EC 4.4.1.8
   L-Cystathionine + H2O => L-Homocysteine + Ammonium + Pyruvate  (cytosol)
   Genes: WP_054178849.1 or WP_054180754.1

5. Cystathionine beta synthase, EC 4.2.1.22
   L-Homocysteine + L-Serine => L-Cystathionine + H2O  (cytosol)
   Genes: WP_054178898.1

6. Methionine synthase, EC 2.1.1.13
   5-Methyltetrahydrofolate + L-Homocysteine => H+ + L-Methionine + 5,6,7,8-Tetrahydrofolate  (cytosol)
   Genes: WP_054181018.1 or WP_072170988.1

7. Methionine adenosyltransferase, EC 2.5.1.6
   ATP + H2O + L-Methionine => S-Adenosyl-L-methionine + Phosphate + Diphosphate  (cytosol)
   Genes: WP_038158165.1

8. Cytosine 5 methyltransferase, EC 2.1.1.37
   S-Adenosyl-L-methionine + Cytosine <=> S-Adenosyl-L-homocysteine + H+ + 5-Methylcytosine  (cytosol)

9. S-adenosylhomocysteine nucleosidase, EC 3.2.2.9
   S-Adenosyl-L-homocysteine + H2O => Adenine + S-Ribosyl-L-homocysteine  (cytosol)
   Genes: WP_054178417.1 or WP_054178418.1

10. S-ribosylhomocysteine cleavage enzyme, EC 4.4.1.21
   S-Ribosyl-L-homocysteine => 4,5-dihydroxy-2,3-pentanedione + L-Homocysteine  (cytosol)
   Genes: WP_054177681.1

11. 4,5-dihydroxy-2,3-pentanedione cyclization (spontaneous)
   4,5-dihydroxy-2,3-pentanedione => H2O + 4-hydroxy-5-methyl-3(2H)-furanone  (cytosol)
   Genes: none (spontaneous)

12. METS, EC 2.1.1.13
   5-Methyltetrahydrofolate + L-Homocysteine => L-Methionine + 5,6,7,8-Tetrahydrofolate  (cytosol)
   Genes: WP_054181018.1 or WP_072170988.1

13. Methionine oxidation (spontaneous)
   Hydrogen peroxide + L-Methionine => H2O + L-Methionine Sulfoxide  (cytosol)
   Genes: none (spontaneous)

14. L-methionine-S-oxide reductase, EC 1.8.4.14
   L-Methionine Sulfoxide + Reduced thioredoxin => H2O + L-Methionine + Oxidized thioredoxin  (cytosol)
   Genes: (WP_054179372.1 and WP_054179628.1) or (WP_054179372.1 and WP_081005592.1) or (WP_054179628.1 and WP_054180986.1) or (WP_054180986.1 and WP_081005592.1)

15. L-methionine-R-sulfoxide reductase, EC 1.8.4.14
   L-methionine-R-sulfoxide + Reduced thioredoxin => H2O + L-Methionine + Oxidized thioredoxin  (cytosol)
   Genes: (WP_054178551.1 and WP_054179372.1) or (WP_054178551.1 and WP_054180986.1)

Genes: WP_054178417.1, WP_054178418.1, WP_054178899.1, WP_054178849.1, WP_054180754.1, WP_054178898.1, WP_054179801.1, WP_038158165.1, WP_054181018.1, WP_072170988.1, WP_054179372.1, WP_054179628.1, WP_081005592.1, WP_054180986.1, WP_054178551.1, WP_054177681.1, WP_038160252.1